Regulon: GSMUA_Achr6G31260_001 targets
Species: Musa acuminata
Database: PlantRegMap
Method: promoter scan with the factor's binding motif, no further support

Genes with the motif in their promoter (309):
GSMUA_Achr1G21290_001 GSMUA_Achr6G05940_001 GSMUA_Achr6G09210_001 GSMUA_Achr11G12120_001 GSMUA_Achr8G28070_001 GSMUA_Achr7G24670_001 GSMUA_Achr3G13630_001 GSMUA_Achr9G26410_001 GSMUA_Achr6G00210_001 GSMUA_Achr4G24110_001 GSMUA_Achr1G24530_001 GSMUA_Achr5G29720_001 GSMUA_Achr4G04800_001 GSMUA_Achr5G02550_001 GSMUA_AchrUn_randomG05070_001 GSMUA_Achr8G34450_001 GSMUA_Achr7G10700_001 GSMUA_Achr2G05070_001 GSMUA_AchrUn_randomG07980_001 GSMUA_Achr4G13750_001 GSMUA_Achr11G21480_001 GSMUA_Achr9G17170_001 GSMUA_Achr2G17960_001 GSMUA_Achr8G21370_001 GSMUA_AchrUn_randomG26250_001
GSMUA_Achr7G27450_001 GSMUA_Achr11G07790_001 GSMUA_Achr3G30670_001 GSMUA_Achr8G32310_001 GSMUA_Achr11G15340_001 GSMUA_Achr3G03030_001 GSMUA_Achr10G21390_001 GSMUA_Achr6G00430_001 GSMUA_Achr4G00730_001 GSMUA_Achr5G27020_001 GSMUA_Achr6G14210_001 GSMUA_Achr9G02890_001 GSMUA_Achr3G23170_001 GSMUA_Achr7G16270_001 GSMUA_Achr4G02160_001 GSMUA_Achr9G13240_001 GSMUA_Achr2G11240_001 GSMUA_Achr10G23940_001 GSMUA_Achr6G24820_001 GSMUA_Achr10G03800_001 GSMUA_Achr2G17540_001 GSMUA_Achr4G20840_001 GSMUA_Achr9G13640_001 GSMUA_AchrUn_randomG27100_001 GSMUA_Achr2G17590_001
GSMUA_Achr7G14460_001 GSMUA_Achr10G05510_001 GSMUA_Achr3G28430_001 GSMUA_Achr11G25640_001 GSMUA_Achr5G17620_001 GSMUA_Achr8G15500_001 GSMUA_AchrUn_randomG26240_001 GSMUA_AchrUn_randomG15940_001 GSMUA_Achr3G05850_001 GSMUA_Achr8G24340_001 GSMUA_Achr11G08010_001 GSMUA_Achr5G07610_001 GSMUA_Achr4G05970_001 GSMUA_Achr6G20670_001 GSMUA_Achr8G21090_001 GSMUA_Achr5G11730_001 GSMUA_Achr1G00860_001 GSMUA_Achr11G15210_001 GSMUA_AchrUn_randomG26110_001 GSMUA_Achr10G26360_001 GSMUA_Achr1G06090_001 GSMUA_Achr10G14610_001 GSMUA_Achr7G23620_001 GSMUA_Achr10G22540_001 GSMUA_Achr3G31580_001
GSMUA_Achr5G18890_001 GSMUA_Achr6G15060_001 GSMUA_Achr9G26550_001 GSMUA_Achr2G20280_001 GSMUA_Achr3G19800_001 GSMUA_Achr3G11480_001 GSMUA_Achr7G23810_001 GSMUA_Achr2G18300_001 GSMUA_Achr3G02790_001 GSMUA_Achr10G10380_001 GSMUA_Achr11G02160_001 GSMUA_Achr9G18610_001 GSMUA_Achr3G00360_001 GSMUA_Achr3G04540_001 GSMUA_Achr5G25810_001 GSMUA_Achr7G06270_001 GSMUA_Achr5G07590_001 GSMUA_Achr7G03850_001 GSMUA_Achr7G04670_001 GSMUA_AchrUn_randomG23280_001 GSMUA_AchrUn_randomG26720_001 GSMUA_Achr4G10730_001 GSMUA_Achr8G31880_001 GSMUA_Achr1G21070_001 GSMUA_Achr1G02260_001
GSMUA_Achr10G29800_001 GSMUA_Achr10G02980_001 GSMUA_AchrUn_randomG12730_001 GSMUA_Achr1G28190_001 GSMUA_Achr7G01310_001 GSMUA_Achr10G30070_001 GSMUA_AchrUn_randomG21440_001 GSMUA_Achr11G05160_001 GSMUA_Achr6G07430_001 GSMUA_Achr6G01230_001 GSMUA_Achr3G13450_001 GSMUA_Achr9G05400_001 GSMUA_Achr5G04000_001 GSMUA_Achr7G03060_001 GSMUA_Achr7G09440_001 GSMUA_Achr6G28920_001 GSMUA_Achr7G23090_001 GSMUA_AchrUn_randomG09100_001 GSMUA_Achr7G19640_001 GSMUA_Achr4G15410_001 GSMUA_Achr7G20110_001 GSMUA_Achr6G26803_001 GSMUA_Achr4G17110_001 GSMUA_Achr2G18010_001 GSMUA_Achr2G02710_001
GSMUA_Achr4G02350_001 GSMUA_AchrUn_randomG20870_001 GSMUA_Achr8G18030_001 GSMUA_Achr11G11970_001 GSMUA_Achr11G16380_001 GSMUA_Achr5G18300_001 GSMUA_AchrUn_randomG13660_001 GSMUA_Achr3G23130_001 GSMUA_Achr1G17600_001 GSMUA_Achr9G28770_001 GSMUA_Achr8G28610_001 GSMUA_Achr9G17470_001 GSMUA_Achr3G25690_001 GSMUA_Achr8G17520_001 GSMUA_Achr1G10580_001 GSMUA_Achr6G36470_001 GSMUA_Achr8G19690_001 GSMUA_AchrUn_randomG06300_001 GSMUA_Achr4G10340_001 GSMUA_Achr5G00470_001 GSMUA_Achr6G11910_001 GSMUA_AchrUn_randomG01640_001 GSMUA_Achr11G20440_001 GSMUA_Achr8G27470_001 GSMUA_Achr3G23050_001
GSMUA_Achr3G20190_001 GSMUA_Achr9G14880_001 GSMUA_Achr8G11760_001 GSMUA_Achr11G23580_001 GSMUA_Achr7G24980_001 GSMUA_Achr6G20020_001 GSMUA_Achr3G20340_001 GSMUA_Achr5G18080_001 GSMUA_Achr3G26820_001 GSMUA_Achr3G08810_001 GSMUA_Achr10G03090_001 GSMUA_Achr8G08890_001 GSMUA_Achr9G08710_001 GSMUA_Achr1G12190_001 GSMUA_Achr3G25820_001 GSMUA_Achr5G17480_001 GSMUA_Achr11G13790_001 GSMUA_Achr9G11290_001 GSMUA_Achr9G11580_001 GSMUA_Achr4G14352_001 GSMUA_Achr10G15690_001 GSMUA_Achr2G00170_001 GSMUA_Achr3G20010_001 GSMUA_Achr8G10880_001 GSMUA_Achr3G30240_001
GSMUA_Achr5G14190_001 GSMUA_AchrUn_randomG02100_001 GSMUA_Achr3G29160_001 GSMUA_Achr6G12350_001 GSMUA_Achr5G24460_001 GSMUA_Achr11G01000_001 GSMUA_Achr9G24910_001 GSMUA_Achr3G19190_001 GSMUA_Achr7G06810_001 GSMUA_Achr1G26970_001 GSMUA_Achr9G25420_001 GSMUA_Achr4G29030_001 GSMUA_Achr9G07430_001 GSMUA_Achr4G14580_001 GSMUA_Achr1G22210_001 GSMUA_Achr3G15570_001 GSMUA_AchrUn_randomG08850_001 GSMUA_Achr8G23090_001 GSMUA_Achr11G14260_001 GSMUA_AchrUn_randomG06000_001 GSMUA_Achr10G25850_001 GSMUA_Achr10G24370_001 GSMUA_Achr9G13790_001 GSMUA_Achr5G02080_001 GSMUA_Achr1G18560_001
GSMUA_Achr9G28530_001 GSMUA_Achr8G17500_001 GSMUA_Achr9G29240_001 GSMUA_Achr5G19540_001 GSMUA_Achr10G10850_001 GSMUA_Achr6G11600_001 GSMUA_Achr5G21050_001 GSMUA_Achr4G09120_001 GSMUA_Achr1G23510_001 GSMUA_Achr4G14450_001 GSMUA_Achr11G18030_001 GSMUA_Achr4G17530_001 GSMUA_Achr3G00160_001 GSMUA_Achr3G28630_001 GSMUA_Achr6G21860_001 GSMUA_Achr11G02460_001 GSMUA_Achr6G33380_001 GSMUA_Achr11G20030_001 GSMUA_Achr4G13500_001 GSMUA_Achr3G15870_001 GSMUA_Achr5G09590_001 GSMUA_Achr5G14950_001 GSMUA_Achr7G03970_001 GSMUA_Achr10G30120_001 GSMUA_Achr6G14490_001
GSMUA_Achr1G02920_001 GSMUA_Achr3G19100_001 GSMUA_Achr11G03790_001 GSMUA_AchrUn_randomG11100_001 GSMUA_Achr10G06910_001 GSMUA_AchrUn_randomG11090_001 GSMUA_Achr8G24460_001 GSMUA_Achr9G16270_001 GSMUA_Achr2G05020_001 GSMUA_Achr1G15890_001 GSMUA_Achr1G10860_001 GSMUA_Achr8G22790_001 GSMUA_AchrUn_randomG08080_001 GSMUA_Achr1G20630_001 GSMUA_Achr6G21380_001 GSMUA_Achr9G15230_001 GSMUA_Achr5G29580_001 GSMUA_Achr5G06730_001 GSMUA_Achr4G23230_001 GSMUA_AchrUn_randomG12790_001 GSMUA_Achr10G23370_001 GSMUA_Achr10G05110_001 GSMUA_Achr8G04550_001 GSMUA_Achr7G07690_001 GSMUA_Achr3G09850_001
GSMUA_Achr6G19600_001 GSMUA_Achr1G01550_001 GSMUA_Achr4G15550_001 GSMUA_Achr3G32290_001 GSMUA_Achr6G09670_001 GSMUA_Achr4G25960_001 GSMUA_Achr1G06010_001 GSMUA_Achr3G27690_001 GSMUA_Achr4G18860_001 GSMUA_Achr9G25500_001 GSMUA_Achr5G24500_001 GSMUA_Achr4G24940_001 GSMUA_Achr10G12600_001 GSMUA_Achr5G08750_001 GSMUA_Achr8G25220_001 GSMUA_Achr6G18860_001 GSMUA_Achr8G06620_001 GSMUA_Achr4G26890_001 GSMUA_Achr3G07220_001 GSMUA_Achr4G16790_001 GSMUA_Achr11G13060_001 GSMUA_Achr2G11390_001 GSMUA_Achr8G33300_001 GSMUA_Achr6G25790_001 GSMUA_AchrUn_randomG07210_001
GSMUA_AchrUn_randomG23490_001 GSMUA_Achr10G31470_001 GSMUA_Achr5G27260_001 GSMUA_AchrUn_randomG12880_001 GSMUA_Achr8G24010_001 GSMUA_Achr1G04760_001 GSMUA_Achr2G14870_001 GSMUA_Achr2G18020_001 GSMUA_Achr5G07540_001 GSMUA_AchrUn_randomG27832_001 GSMUA_AchrUn_randomG16960_001 GSMUA_Achr7G07470_001 GSMUA_Achr9G18260_001 GSMUA_Achr11G21640_001 GSMUA_Achr8G07360_001 GSMUA_Achr8G07930_001 GSMUA_Achr6G03830_001 GSMUA_Achr7G01670_001 GSMUA_Achr3G11040_001 GSMUA_Achr4G10720_001 GSMUA_Achr3G15170_001 GSMUA_AchrUn_randomG24750_001 GSMUA_Achr11G02200_001 GSMUA_Achr6G00390_001 GSMUA_AchrUn_randomG17220_001
GSMUA_Achr7G12180_001 GSMUA_Achr8G31640_001 GSMUA_Achr5G28110_001 GSMUA_Achr7G07900_001 GSMUA_Achr7G09260_001 GSMUA_Achr2G14690_001 GSMUA_Achr5G25820_001 GSMUA_Achr9G14704_001 GSMUA_Achr3G04330_001
